# Phenylalanine, tyrosine and tryptophan biosynthesis - Methanobrevibacter sp. YE315
KEGG pathway meye00400
Organism: Methanobrevibacter sp. YE315 (Prokaryotes > Archaea > Methanobacteriota > Methanobrevibacter)
The steps and any description are KEGG's general ones. This genome's genes are matched to them by orthology.
Class: Metabolism > Amino acid metabolism

Tryptophan biosynthesis, chorismate => tryptophan (module M00023, complete in this genome):
1. Chorismate => Anthranilate. Chorismate + Ammonia <=> Anthranilate + Pyruvate + H2O (R00985, EC 4.1.3.27). Catalysed by anthranilate synthase component I: TL18_09980; anthranilate synthase component II: TL18_09975. Alternatively: Chorismate + L-Glutamine <=> Anthranilate + Pyruvate + L-Glutamate (R00986, EC 4.1.3.27). Catalysed by anthranilate synthase component I: TL18_09980; anthranilate synthase component II: TL18_09975.
2. Anthranilate <=> N-(5-Phospho-D-ribosyl)anthranilate. N-(5-Phospho-D-ribosyl)anthranilate + Diphosphate <=> Anthranilate + 5-Phospho-alpha-D-ribose 1-diphosphate (R01073, EC 2.4.2.18). Catalysed by anthranilate phosphoribosyltransferase: TL18_09970.
3. N-(5-Phospho-D-ribosyl)anthranilate <=> 1-(2-Carboxyphenylamino)-1-deoxy-D-ribulose 5-phosphate (R03509, EC 5.3.1.24). Catalysed by phosphoribosylanthranilate isomerase: TL18_09960.
4. 1-(2-Carboxyphenylamino)-1-deoxy-D-ribulose 5-phosphate <=> Indoleglycerol phosphate. 1-(2-Carboxyphenylamino)-1-deoxy-D-ribulose 5-phosphate <=> Indoleglycerol phosphate + CO2 + H2O (R03508, EC 4.1.1.48). Catalysed by indole-3-glycerol phosphate synthase: TL18_09965.
5. Indoleglycerol phosphate <=> L-Tryptophan. L-Serine + Indoleglycerol phosphate <=> L-Tryptophan + D-Glyceraldehyde 3-phosphate + H2O (R02722, EC 4.2.1.20). Catalysed by tryptophan synthase alpha chain: TL18_09950; tryptophan synthase beta chain: TL18_09955; tryptophan synthase beta chain: TL18_00025.

Shikimate pathway, phosphoenolpyruvate + erythrose-4P => chorismate (module M00022, partly present):
1. Phosphoenolpyruvate + D-Erythrose 4-phosphate => 2-Dehydro-3-deoxy-D-arabino-heptonate 7-phosphate. Reaction R01826. No gene is listed for this step.
2. 2-Dehydro-3-deoxy-D-arabino-heptonate 7-phosphate => 3-Dehydroquinate. Reaction R03083. No gene is listed for this step.
3. 3-Dehydroquinate <=> 3-Dehydroshikimate. 3-Dehydroquinate <=> 3-Dehydroshikimate + H2O (R03084, EC 4.2.1.10). Catalysed by 3-dehydroquinate dehydratase I: TL18_06190.
4. 3-Dehydroshikimate <=> Shikimate. Shikimate + NADP+ <=> 3-Dehydroshikimate + NADPH + H+ (R02413, EC 1.1.1.25). Catalysed by shikimate dehydrogenase: TL18_10185.
5. Shikimate => Shikimate 3-phosphate. ATP + Shikimate <=> ADP + Shikimate 3-phosphate (R02412, EC 2.7.1.71). Catalysed by shikimate kinase: TL18_07860.
6. Shikimate 3-phosphate <=> 5-O-(1-Carboxyvinyl)-3-phosphoshikimate. Phosphoenolpyruvate + Shikimate 3-phosphate <=> Orthophosphate + 5-O-(1-Carboxyvinyl)-3-phosphoshikimate (R03460, EC 2.5.1.19). Catalysed by 3-phosphoshikimate 1-carboxyvinyltransferase: TL18_06355.
7. 5-O-(1-Carboxyvinyl)-3-phosphoshikimate => Chorismate. 5-O-(1-Carboxyvinyl)-3-phosphoshikimate <=> Chorismate + Orthophosphate (R01714, EC 4.2.3.5). Catalysed by chorismate synthase: TL18_07025.

Phenylalanine biosynthesis, chorismate => phenylpyruvate => phenylalanine (module M00024, partly present):
1. Chorismate <=> Prephenate (R01715, EC 5.4.99.5). Catalysed by chorismate mutase: TL18_07855.
2. Prephenate => Phenylpyruvate. Prephenate <=> Phenylpyruvate + H2O + CO2 (R01373, EC 4.2.1.51). Catalysed by prephenate dehydratase: TL18_09505.
3. Phenylpyruvate <=> L-Phenylalanine. L-Phenylalanine + 2-Oxoglutarate <=> Phenylpyruvate + L-Glutamate (R00694, EC 2.6.1.1, 2.6.1.9). Catalysed by aspartate aminotransferase: TL18_07595, TL18_01605; histidinol-phosphate aminotransferase: TL18_01360.

Tyrosine biosynthesis, chorismate => HPP => tyrosine (module M00025, partly present):
1. Chorismate <=> Prephenate. Reaction R01715 (TL18_07855), as in step 1 of module M00024.
2. Prephenate <=> 3-(4-Hydroxyphenyl)pyruvate. Prephenate + NAD+ <=> 3-(4-Hydroxyphenyl)pyruvate + CO2 + NADH + H+ (R01728, EC 1.3.1.12). Catalysed by prephenate dehydrogenase: TL18_01415.
3. 3-(4-Hydroxyphenyl)pyruvate <=> L-Tyrosine. L-Tyrosine + 2-Oxoglutarate <=> 3-(4-Hydroxyphenyl)pyruvate + L-Glutamate (R00734, EC 2.6.1.1, 2.6.1.9). Catalysed by aspartate aminotransferase: TL18_07595, TL18_01605; histidinol-phosphate aminotransferase: TL18_01360.

Further reactions:
L-Arogenate => L-Phenylalanine. L-Arogenate <=> L-Phenylalanine + H2O + CO2 (R00691, EC 4.2.1.51). Catalysed by prephenate dehydratase: TL18_09505.
Indoleglycerol phosphate <=> Indole. Indoleglycerol phosphate <=> Indole + D-Glyceraldehyde 3-phosphate (R02340, EC 4.2.1.20). Catalysed by tryptophan synthase alpha chain: TL18_09950; tryptophan synthase beta chain: TL18_09955; tryptophan synthase beta chain: TL18_00025.
Indole => L-Tryptophan. L-Serine + Indole <=> L-Tryptophan + H2O (R00674, EC 4.2.1.20). Catalysed by tryptophan synthase alpha chain: TL18_09950; tryptophan synthase beta chain: TL18_09955; tryptophan synthase beta chain: TL18_00025.
6-Deoxy-5-ketofructose 1-phosphate + L-Aspartate 4-semialdehyde => 2-Amino-3,7-dideoxy-D-threo-hept-6-ulosonic acid. L-Aspartate 4-semialdehyde + 6-Deoxy-5-ketofructose 1-phosphate <=> 2-Amino-3,7-dideoxy-D-threo-hept-6-ulosonic acid + Hydroxypyruvaldehyde phosphate (R08568, EC 2.2.1.10). Catalysed by fructose-bisphosphate aldolase / 2-amino-3,7-dideoxy-D-threo-hept-6-ulosonate synthase: TL18_05340.
2-Amino-3,7-dideoxy-D-threo-hept-6-ulosonic acid => 3-Dehydroquinate. 2-Amino-3,7-dideoxy-D-threo-hept-6-ulosonic acid + H2O + NAD+ <=> 3-Dehydroquinate + Ammonia + NADH + H+ (R08569, EC 1.4.1.24). Catalysed by 3-dehydroquinate synthase II: TL18_05335.

Modules complete in this genome:
Tryptophan biosynthesis, chorismate => tryptophan (M00023)
